Pectin degradation in Pontibacter diazotrophicus

Class: Glycan metabolism. Proteins placed by automatic annotation (unreviewed entries).

Sub-pathway: 2-dehydro-3-deoxy-D-gluconate from pectin
Step 1 of 5: pectinesterase (EC 3.1.1.11). Genes: DXT99_09610 (A0A3D8LCZ7), DXT99_09630 (A0A3D8LDG0)
  [(1->4)-alpha-D-galacturonosyl methyl ester](n) + n H2O = [(1->4)-alpha-D-galacturonosyl](n) + n methanol + n H(+) [RHEA:22380]
Step 4 of 5: 5-dehydro-4-deoxy-D-glucuronate isomerase (EC 5.3.1.17). Genes: kduI (DXT99_19200, A0A3D8L967), kduI (DXT99_09665, A0A3D8LD52)
  5-dehydro-4-deoxy-D-glucuronate = 3-deoxy-D-glycero-2,5-hexodiulosonate [RHEA:23896]
